Flagellar assembly - Streptomyces parvulus
KEGG pathway spav02040
Organism: Streptomyces parvulus (Prokaryotes > Bacteria > Actinomycetota > Streptomyces)
Projected from a reference pathway through KEGG orthologs, so not all of it need apply to this organism.
Class: Cellular Processes > Cell motility

## Genes
  Spa2297_10410: RNA polymerase subunit sigma-70 [K03086]
  Spa2297_13940: RNA polymerase subunit sigma [K03086]
  Spa2297_24650: RNA polymerase sigma factor [K03086]
  Spa2297_23800: RNA polymerase subunit sigma-70 [K02405]
